Pathway: Bacterial secretion system - Petroclostridium sp. X23
KEGG pathway petr03070
Organism: Petroclostridium sp. X23 (Prokaryotes > Bacteria > Clostridia > Petroclostridium)
The steps and any description are KEGG's general ones. This genome's genes are matched to them by orthology.
Class: Environmental Information Processing > Membrane transport

Genes:
  secD (QKW49_25250): protein translocase subunit SecD [K03072]
  secF (QKW49_25255): protein translocase subunit SecF [K03074]
  secE (QKW49_16680): preprotein translocase subunit SecE [K03073]
  secG (QKW49_08450): preprotein translocase subunit SecG [K03075]
  secY (QKW49_12435): preprotein translocase subunit SecY [K03076]
  yajC (QKW49_25115): preprotein translocase subunit YajC [K03210]
  secA (QKW49_17045): preprotein translocase subunit SecA [K03070; EC 7.4.2.8]
  ftsY (QKW49_01210): signal recognition particle-docking protein FtsY [K03110]
  ffh (QKW49_01225): signal recognition particle protein [K03106; EC 3.6.5.4]
